Organism: Lolium perenne
Source: MapMan bin assignment (PLAZA 5.0)

Cysteine oxidase (7):
V3.Lp_chr1_0G17466 V3.Lp_chr1_0G19746 V3.Lp_chr3_0G16104 V3.Lp_chr4_0G3138 V3.Lp_chr5_0G11226 V3.Lp_chr5_0G2834 V3.Lp_chr7_0.1G4996

Transferase (1):
V3.Lp_chr1_0G16020

Nt-glutamine amidase (1):
V3.Lp_chr1_0G13326

Nt-asparagine amidase (2):
V3.Lp_chr7_0.1G10034, V3.Lp_chr4_0G21602

MapMan bin: Protein homeostasis > ubiquitin-proteasome system > N-degron pathways > Arg/N-degron pathway > N-terminal modification
Identifier: 19.2.1.2.1
Parent bin: Protein homeostasis > ubiquitin-proteasome system > N-degron pathways > Arg/N-degron pathway
Child terms with annotated genes: Protein homeostasis > ubiquitin-proteasome system > N-degron pathways > Arg/N-degron pathway > N-terminal modification > cysteine oxidase (PCO) (7); Protein homeostasis > ubiquitin-proteasome system > N-degron pathways > Arg/N-degron pathway > N-terminal modification > arginyl-tRNA-protein transferase (ATE) (1); Protein homeostasis > ubiquitin-proteasome system > N-degron pathways > Arg/N-degron pathway > N-terminal modification > Nt-glutamine amidase (NTAQ) (1); Protein homeostasis > ubiquitin-proteasome system > N-degron pathways > Arg/N-degron pathway > N-terminal modification > Nt-asparagine amidase (NTAN) (2)
